AIL6 targets
Arabidopsis thaliana, PlantRegMap

Transcription factor gene: AT5G10510
Family: AP2
Product: AINTEGUMENTA-like 6
Method: promoter scan with the factor's binding motif, no further support

Genes with the motif in their promoter (219):
AT3G43153, AT3G42060, AT3G16552, HDG1, AT4G11750, AT5G45095, TRM14, FUT10, AT5G38670, AT5G45030, AT2G24830, AT1G45242, AT1G50180, AT3G30230, CDC27a, GRF12, AT5G19100, AT3G30456, AT3G47341, AT4G18000, AT5G01800, AT4G15070, AT4G11745, AT2G04930, AT1G02952,
AT5G01080, HGO, CYP71B20, AT5G22040, AT5G17200, LSM1A, AT2G23110, AT3G55870, AT1G24130, PEX11E, AT4G32350, AT1G01800, AT1G26500, AT1G36100, AT3G59160, AT3G54760, HY5, AT5G63260, AT5G28160, AT1G19620, PMT1, AT4G36140, ARF11, AT5G38680, MAP65-5,
AT1G03180, AT3G44170, AT1G66430, AT3G62070, TLP5, AT5G51840, AT1G26761, AT5G01700, AT4G37895, AT4G08868, AT5G12090, AT5G23160, AT3G14220, AT1G31150, AT5G22760, HIRA, AT4G31030, AT5G46310, AT2G20410, TUB2, AT5G14390, AT1G22140, DEG12, AT5G32590, PMSR2,
AT1G48960, TPPG, AT4G23580, CORI3, AT2G05914, AT2G46160, AT2G46420, RALFL34, LUL2, AT5G14050, ULP1A, AT1G33250, AT4G17998, CPUORF7, AT5G29070, AT5G07040, AT1G14480, MYC2, AT3G19002, AT4G02860, AT4G33945, AT2G23370, AT3G46616, APS2, AT2G07290,
KP1, AT1G19930, AT5G34869, AT3G43574, AT1G62950, SNRK2.5, AT4G22235, AT5G15390, AT3G13010, AT4G16475, AT1G12620, VCR, AT4G28180, ATMG00600, AT5G49140, AT3G01030, LCR31, AT2G25990, RAD54, AT1G26490, AT5G62240, RLP57, AT3G58540, AT1G12805, AT1G50740,
AT3G06340, AT1G12810, AT2G01780, AT3G10510, LACS7, AT1G33811, PHT3;1, AT1G19290, AT2G32360, RMV1, TUB3, APE1, AT4G06688, AT1G21560, AT4G11985, AT3G26480, AT5G13560, NTL8, AT1G77122, AT3G30235, GSTU8, AT5G05570, AT4G24920, AT3G44850, PCS1,
AT5G60030, AT5G48320, AT2G42240, AT5G34581, AT3G52905, AT4G29690, UGT76E12, AT2G10602, AT5G47710, AT1G73490, AT3G29036, AT1G09520, AT5G01870, U3D, AT3G62790, AT3G16160, AT1G12130, AT1G35617, AT2G12462, GL22, AT4G32530, AT3G13280, AT5G03000, AT1G09640, HTB11,
AT1G24360, AT2G15327, ASN1, NAC060, AT2G41360, PKT3, ATRER1C1, LZF1, AT4G38010, AT5G54560, Tudor2, AT3G61080, AT4G26485, AT1G47915, DMS11, AT4G13150, AT4G16470, AT1G78640, AT4G22592, CLF, PGN, AT3G22430, PYL6, AT1G03515, HSP18.2,
RPS15AD, RPA70C, AT4G08593, AT5G39460, AT4G02910, AT1G01230, AT3G43833, CRF3, THFS, Lhca5, AT5G37590, AT3G63450, AT2G47780, AT1G56630, AT2G44830, ALDH10A8, RAD5, NRPC1, AT5G51280
